Organism: Vagococcus teuberi. Proteins placed by automatic annotation (unreviewed entries).

Member: tRNA (guanine(46)-N(7))-methyltransferase (EC 2.1.1.33). Genes: trmB (BHY08_02520, A0A1J0A4E7)
  guanosine(46) in tRNA + S-adenosyl-L-methionine = N(7)-methylguanosine(46) in tRNA + S-adenosyl-L-homocysteine [RHEA:42708]

Pathway: N(7)-methylguanine-tRNA biosynthesis (trna modification) in Vagococcus teuberi.
